Organism: Pseudomonas indica. Proteins placed by automatic annotation (unreviewed entries).

Sub-pathway: L-cysteine from L-serine
Step 2 of 2: cysteine synthase (EC 2.5.1.47). Genes: SAMN05216186_102392 (A0A1G8VX85), SAMN05216186_11045 (A0A1G9EFS6)
  O-acetyl-L-serine + hydrogen sulfide = L-cysteine + acetate [RHEA:14829]

Pathway: L-cysteine biosynthesis (amino-acid biosynthesis) in Pseudomonas indica.
